# Photosynthesis > photophosphorylation > photosystem II > photosynthetic acclimation > thylakoid grana stacking

Organism: Chenopodium quinoa
Source: MapMan bin assignment (MapMan store resource 546)

Photosynthesis > photophosphorylation > photosystem II > photosynthetic acclimation > thylakoid grana stacking > regulatory factor (RIQ) (4):
aur62008355-ra, aur62008547-ra, aur62021546-ra, aur62021741-ra

Photosynthesis > photophosphorylation > photosystem II > photosynthetic acclimation > thylakoid grana stacking > regulatory factor (CURT) (6):
aur62003287-ra, aur62011665-ra, aur62004439-ra, aur62027178-ra, aur62016487-ra, aur62023509-ra

Identifier: 1.1.1.5.4
Parent bin: Photosynthesis > photophosphorylation > photosystem II > photosynthetic acclimation
Child terms with annotated genes: Photosynthesis > photophosphorylation > photosystem II > photosynthetic acclimation > thylakoid grana stacking > regulatory factor (RIQ) (4); Photosynthesis > photophosphorylation > photosystem II > photosynthetic acclimation > thylakoid grana stacking > regulatory factor (CURT) (6)
